Aminoacyl-tRNA biosynthesis - Leptospira gorisiae
KEGG pathway lgor00970
Organism: Leptospira gorisiae (Prokaryotes > Bacteria > Spirochaetota > Leptospira)
Derived from the reference map by orthology, which does not show that the pathway is active here.
Only part of this genome's gene assignments is listed here.
Class: Genetic Information Processing > Translation

## Reactions
* L-Tyrosine => L-Tyrosyl-tRNA(Tyr). ATP + L-Tyrosine + tRNA(Tyr) <=> AMP + Diphosphate + L-Tyrosyl-tRNA(Tyr) (R02918, EC 6.1.1.1). Catalysed by tyrosyl-tRNA synthetase: tyrS (AB3N59_09295).
* L-Alanine => L-Alanyl-tRNA. ATP + L-Alanine + tRNA(Ala) <=> AMP + Diphosphate + L-Alanyl-tRNA (R03038, EC 6.1.1.7). Catalysed by alanyl-tRNA synthetase: alaS (AB3N59_05360).
* L-Arginine => L-Arginyl-tRNA(Arg). ATP + L-Arginine + tRNA(Arg) <=> AMP + Diphosphate + L-Arginyl-tRNA(Arg) (R03646, EC 6.1.1.19). Catalysed by arginyl-tRNA synthetase: argS (AB3N59_07545).
* L-Asparagine => L-Asparaginyl-tRNA(Asn). ATP + L-Asparagine + tRNA(Asn) <=> AMP + Diphosphate + L-Asparaginyl-tRNA(Asn) (R03648, EC 6.1.1.22). Catalysed by asparaginyl-tRNA synthetase: asnS (AB3N59_10680).
* L-Asparaginyl-tRNA(Asn) => L-Aspartyl-tRNA(Asn). L-Asparaginyl-tRNA(Asn) + L-Glutamate + Orthophosphate + ADP <=> L-Aspartyl-tRNA(Asn) + L-Glutamine + ATP + H2O (R04212, EC 6.3.5.6). Catalysed by aspartyl-tRNA(Asn)/glutamyl-tRNA(Gln) amidotransferase subunit A: gatA (AB3N59_10720); aspartyl-tRNA(Asn)/glutamyl-tRNA(Gln) amidotransferase subunit B: gatB (AB3N59_17085); aspartyl-tRNA(Asn)/glutamyl-tRNA(Gln) amidotransferase subunit C: gatC (AB3N59_10725).
* L-Cysteine => L-Cysteinyl-tRNA(Cys). ATP + L-Cysteine + tRNA(Cys) <=> AMP + Diphosphate + L-Cysteinyl-tRNA(Cys) (R03650, EC 6.1.1.16). Catalysed by cysteinyl-tRNA synthetase: cysS (AB3N59_10695).
* Glutaminyl-tRNA => L-Glutamyl-tRNA(Gln). Glutaminyl-tRNA + L-Glutamate + Orthophosphate + ADP <=> L-Glutamyl-tRNA(Gln) + L-Glutamine + ATP + H2O (R03905, EC 6.3.5.7). Catalysed by aspartyl-tRNA(Asn)/glutamyl-tRNA(Gln) amidotransferase subunit A: gatA; aspartyl-tRNA(Asn)/glutamyl-tRNA(Gln) amidotransferase subunit B: gatB; aspartyl-tRNA(Asn)/glutamyl-tRNA(Gln) amidotransferase subunit C: gatC.
* L-Histidine => L-Histidyl-tRNA(His). ATP + L-Histidine + tRNA(His) <=> AMP + Diphosphate + L-Histidyl-tRNA(His) (R03655, EC 6.1.1.21). Catalysed by histidyl-tRNA synthetase: hisS (AB3N59_00230).
* L-Isoleucine => L-Isoleucyl-tRNA(Ile). ATP + L-Isoleucine + tRNA(Ile) <=> AMP + Diphosphate + L-Isoleucyl-tRNA(Ile) (R03656, EC 6.1.1.5). Catalysed by isoleucyl-tRNA synthetase: ileS (AB3N59_13770).
* L-Leucine => L-Leucyl-tRNA. ATP + L-Leucine + tRNA(Leu) <=> AMP + Diphosphate + L-Leucyl-tRNA (R03657, EC 6.1.1.4). Catalysed by leucyl-tRNA synthetase: leuS (AB3N59_02000).
* L-Lysine => L-Lysyl-tRNA. ATP + L-Lysine + tRNA(Lys) <=> AMP + Diphosphate + L-Lysyl-tRNA (R03658, EC 6.1.1.6). Catalysed by lysyl-tRNA synthetase, class II: lysS (AB3N59_08305).
* L-Methionine => L-Methionyl-tRNA. ATP + L-Methionine + tRNA(Met) <=> AMP + Diphosphate + L-Methionyl-tRNA (R03659, EC 6.1.1.10). Catalysed by methionyl-tRNA synthetase: metG (AB3N59_15845).
* L-Methionyl-tRNA + 10-Formyltetrahydrofolate <=> Tetrahydrofolate + N-Formylmethionyl-tRNA (R03940, EC 2.1.2.9). Catalysed by methionyl-tRNA formyltransferase: fmt (AB3N59_09540).
* L-Phenylalanine => L-Phenylalanyl-tRNA(Phe). ATP + L-Phenylalanine + tRNA(Phe) <=> AMP + Diphosphate + L-Phenylalanyl-tRNA(Phe) (R03660, EC 6.1.1.20). Catalysed by phenylalanyl-tRNA synthetase alpha chain: pheS (AB3N59_17280); phenylalanyl-tRNA synthetase beta chain: pheT (AB3N59_01345).
* L-Serine => L-Seryl-tRNA(Ser). ATP + L-Serine + tRNA(Ser) <=> AMP + Diphosphate + L-Seryl-tRNA(Ser) (R03662, EC 6.1.1.11). Catalysed by seryl-tRNA synthetase: serS (AB3N59_18105).
* L-Threonine => L-Threonyl-tRNA(Thr). ATP + L-Threonine + tRNA(Thr) <=> AMP + Diphosphate + L-Threonyl-tRNA(Thr) (R03663, EC 6.1.1.3). Catalysed by threonyl-tRNA synthetase: thrS (AB3N59_13075).
* L-Tryptophan => L-Tryptophanyl-tRNA(Trp). ATP + L-Tryptophan + tRNA(Trp) <=> AMP + Diphosphate + L-Tryptophanyl-tRNA(Trp) (R03664, EC 6.1.1.2). Catalysed by tryptophanyl-tRNA synthetase: trpS (AB3N59_02290).
* L-Valine => L-Valyl-tRNA(Val). ATP + L-Valine + tRNA(Val) <=> AMP + Diphosphate + L-Valyl-tRNA(Val) (R03665, EC 6.1.1.9). Catalysed by valyl-tRNA synthetase: AB3N59_02800.
* L-Aspartate => L-Aspartyl-tRNA(Asp). tRNA(Asp) + L-Aspartate + ATP <=> L-Aspartyl-tRNA(Asp) + Diphosphate + AMP (R05577, EC 6.1.1.12). Catalysed by aspartyl-tRNA synthetase: aspS (AB3N59_07515).
* L-Glutamate => L-Glutamyl-tRNA(Glu). tRNA(Glu) + L-Glutamate + ATP <=> L-Glutamyl-tRNA(Glu) + Diphosphate + AMP (R05578, EC 6.1.1.17). Catalysed by glutamyl-tRNA synthetase: gltX (AB3N59_17465).
* L-Serine => L-Seryl-tRNA(Sec). ATP + L-Serine + tRNA(Sec) <=> AMP + Diphosphate + L-Seryl-tRNA(Sec) (R08218, EC 6.1.1.11). Catalysed by seryl-tRNA synthetase: serS.

## Other genes on the map
* AB3N59_03630: tRNA-Glu [K14224]
* AB3N59_14605: tRNA-Ile [K14227]
* AB3N59_04105: tRNA-Phe [K14231]
